Phosphatidylethanolamine biosynthesis in Jannaschia aquimarina

Class: Phospholipid metabolism. Proteins placed by automatic annotation (unreviewed entries).

Sub-pathway: phosphatidylethanolamine from CDP-diacylglycerol
Step 2 of 2: phosphatidylserine decarboxylase (EC 4.1.1.65). Genes: psd (jaqu_18020, A0A0D1EL03)
  a 1,2-diacyl-sn-glycero-3-phospho-L-serine + H(+) = a 1,2-diacyl-sn-glycero-3-phosphoethanolamine + CO2 [RHEA:20828]
